MapMan bin: Protein biosynthesis > ribosome biogenesis > large ribosomal subunit (LSU) > LSU proteome > component RPL31
Species: Magnolia biondii
Database: MapMan bin assignment (PLAZA 5.0)
Identifier: 17.1.2.1.32
Parent bin: Protein biosynthesis > ribosome biogenesis > large ribosomal subunit (LSU) > LSU proteome

Genes assigned to this bin (10):
- MBI07_g00493_MAGBIO
- MBI18_g19658_MAGBIO
- MBI04_g36396_MAGBIO
- MBI01_g05764_MAGBIO
- MBI04_g02619_MAGBIO
- MBI14_g22906_MAGBIO
- MBI02_g26104_MAGBIO
- MBI14_g39537_MAGBIO
- MBI04_g13614_MAGBIO
- MBI17_g42995_MAGBIO
